(R)-pantothenate biosynthesis in Variimorphobacter saccharofermentans

Class: Cofactor biosynthesis. Proteins placed by automatic annotation (unreviewed entries).

Sub-pathway: (R)-pantoate from 3-methyl-2-oxobutanoate
Step 2 of 2: 2-dehydropantoate 2-reductase (EC 1.1.1.169). Genes: H0486_17085 (A0A839K3Z9)
  (R)-pantoate + NADP(+) = 2-dehydropantoate + NADPH + H(+) [RHEA:16233]
